3-deoxy-D-manno-octulosonate biosynthesis in Phorcysia thermohydrogeniphila

Class: Carbohydrate biosynthesis. Proteins placed by automatic annotation (unreviewed entries).

Sub-pathway: 3-deoxy-D-manno-octulosonate from D-ribulose 5-phosphate
Step 2 of 3: 3-deoxy-8-phosphooctulonate synthase (EC 2.5.1.55). Genes: kdsA (CLV27_1548, A0A4R1GA17)
  D-arabinose 5-phosphate + phosphoenolpyruvate + H2O = 3-deoxy-alpha-D-manno-2-octulosonate-8-phosphate + phosphate [RHEA:14053]
